Isopentenyl diphosphate biosynthesis via DXP pathway in Candidatus Methylomirabilis lanthanidiphila

Class: Isoprenoid biosynthesis. Proteins placed by automatic annotation (unreviewed entries).

Sub-pathway: isopentenyl diphosphate from 1-deoxy-D-xylulose 5-phosphate
Step 1 of 6: 1-deoxy-D-xylulose-5-phosphate reductoisomerase (EC 1.1.1.267). Genes: dxr (MELA_02614, A0A564ZLL8)
  2-C-methyl-D-erythritol 4-phosphate + NADP(+) = 1-deoxy-D-xylulose 5-phosphate + NADPH + H(+) [RHEA:13717]
Step 2 of 6: 2-C-methyl-D-erythritol 4-phosphate cytidylyltransferase (EC 2.7.7.60). Genes: ispD (MELA_01585, A0A564ZKX9)
  2-C-methyl-D-erythritol 4-phosphate + CTP + H(+) = 4-CDP-2-C-methyl-D-erythritol + diphosphate [RHEA:13429]
Step 3 of 6: 4-(cytidine 5'-diphospho)-2-C-methyl-D-erythritol kinase (EC 2.7.1.148). Genes: ispE_1 (MELA_01571, A0A564ZIP9)
  4-CDP-2-C-methyl-D-erythritol + ATP = 4-CDP-2-C-methyl-D-erythritol 2-phosphate + ADP + H(+) [RHEA:18437]
Step 4 of 6: 2-C-methyl-D-erythritol 2,4-cyclodiphosphate synthase (EC 4.6.1.12). Genes: ispF (MELA_01586, A0A564ZIP5)
  4-CDP-2-C-methyl-D-erythritol 2-phosphate = 2-C-methyl-D-erythritol 2,4-cyclic diphosphate + CMP [RHEA:23864]
Step 5 of 6: (E)-4-hydroxy-3-methylbut-2-enyl-diphosphate synthase (flavodoxin) (EC 1.17.7.3). Genes: ispG (MELA_02616, A0A564ZM97)
  (2E)-4-hydroxy-3-methylbut-2-enyl diphosphate + oxidized [flavodoxin] + H2O + 2 H(+) = 2-C-methyl-D-erythritol 2,4-cyclic diphosphate + reduced [flavodoxin] [RHEA:43604]
Step 6 of 6: 4-hydroxy-3-methylbut-2-enyl diphosphate reductase (EC 1.17.7.4). Genes: ispH (MELA_02032, A0A564ZLA5)
  dimethylallyl diphosphate + 2 oxidized [2Fe-2S]-[ferredoxin] + H2O = (2E)-4-hydroxy-3-methylbut-2-enyl diphosphate + 2 reduced [2Fe-2S]-[ferredoxin] + 2 H(+) [RHEA:24825]
  isopentenyl diphosphate + 2 oxidized [2Fe-2S]-[ferredoxin] + H2O = (2E)-4-hydroxy-3-methylbut-2-enyl diphosphate + 2 reduced [2Fe-2S]-[ferredoxin] + 2 H(+) [RHEA:24488]
